Pathway: Nucleocytoplasmic transport - Gadus morhua (Atlantic cod)
KEGG pathway gmh03013
Organism: Gadus morhua (Atlantic cod) (Eukaryotes > Animals > Fishes > other Teleostei)
The steps and any description are KEGG's general ones. This genome's genes are matched to them by orthology.
Class: Genetic Information Processing > Translation

The exchange of molecules between the nucleus and cytoplasm is mediated through nuclear pore complexes (NPCs) embedded in the nuclear envelope. The NPC is composed of highly conserved, distinct structural modules: the inner pore ring, the cytoplasmic and nuclear rings as well as the cytoplasmic filaments and the nuclear basket. Nuclear transport receptors (e.g. importins and exportins) mediate translocation of cargos through the NPC. Cargo proteins harbouring a nuclear export signal (NES) bind to exportins and Ran-GTP to form an export complex in the nucleoplasm. Nuclear export of bulk mRNA is provided by the non-karyopherin transport proteins TAP-p15 in a Ran-GTP-independent manner. Several EJC factors are known to function in mRNA export.

Genes:
  115536142: elongation factor 1-alpha [K03231]
  115536143: elongation factor 1-alpha-like [K03231]
  eef1a1l3 (115537138): elongation factor 1-alpha-like [K03231]
  115559686: elongation factor 1-alpha, somatic form [K03231]
  senp2 (115543790): sentrin-specific protease 2-like isoform X1 [K03345; EC 3.4.22.68]
  nmd3 (115560683): 60S ribosomal export protein NMD3 [K07562]
  ran (115552593): (RefSeq) GTP-binding nuclear protein Ran isoform X1 [K07936]
  tpra (115549214): nucleoprotein TPR-like isoform X1 [K09291]
  tprb (115555538): (RefSeq) nucleoprotein TPR isoform X1 [K09291]
  ube2ib (115531117): ubiquitin-conjugating enzyme E2 I [K10577]
  115538019: ubiquitin-conjugating enzyme E2 I [K10577]
  115533526: E3 SUMO-protein ligase RanBP2-like [K12172; EC 2.3.2.-]
  ranbp2 (115533651): E3 SUMO-protein ligase RanBP2-like isoform X1 [K12172; EC 2.3.2.-]
  acin1a (115549165): apoptotic chromatin condensation inducer in the nucleus-like isoform X1 [K12875]
  rbm8a (115553592): (RefSeq) RNA-binding protein 8A isoform X1 [K12876]
  magoh (115555432): (RefSeq) protein mago nashi homolog [K12877]
  thoc1 (115548249): (RefSeq) THO complex subunit 1 [K12878]
  thoc2 (115546636): (RefSeq) THO complex subunit 2 isoform X1 [K12879]
  thoc3 (115552653): (RefSeq) THO complex subunit 3 [K12880]
  alyref (115529505): THO complex subunit 4-like [K12881]
  115540441: THO complex subunit 4-like [K12881]
  ncbp1 (115552784): (RefSeq) nuclear cap-binding protein subunit 1 [K12882]
  ncbp2 (115556382): (RefSeq) nuclear cap-binding protein subunit 2 [K12883]
  eif4a3 (115539941): (RefSeq) eukaryotic initiation factor 4A-III [K13025; EC 5.6.2.7]
  pnn (115543538): (RefSeq) LOW QUALITY PROTEIN: pinin [K13114]
  snupn (115551119): snurportin-1 [K13151]
  srrm1 (115544353): (RefSeq) serine\/arginine repetitive matrix protein 1 isoform X1 [K13171]
  thoc5 (115553756): (RefSeq) THO complex subunit 5 homolog [K13174]
  thoc6 (115536139): (RefSeq) THO complex subunit 6 homolog [K13175]
  thoc7 (115557873): (RefSeq) THO complex subunit 7 homolog [K13176]
  115556722: protein SEC13 homolog [K14004]
  115556723: protein SEC13 homolog [K14004]
  nxf1a (115552821): (RefSeq) nuclear RNA export factor 1 isoform X1 [K14284]
  nxt2 (115552035): (RefSeq) NTF2-related export protein 2 isoform X1 [K14285]
  xpot (115541417): exportin-T [K14288]
  xpo5 (115559966): exportin-5 [K14289]
  xpo1a (115540663): exportin-1-like [K14290]
  xpo1b (115560473): exportin-1 isoform X1 [K14290]
  phax (115541925): phosphorylated adapter RNA export protein [K14291]
  kpnb1 (115561398): importin subunit beta-1 [K14293]
  pym1 (115540475): (RefSeq) partner of Y14 and mago isoform X1 [K14294]
  nup50 (115542688): (RefSeq) nuclear pore complex protein Nup50 [K14295]
  nup153 (115535539): (RefSeq) nuclear pore complex protein Nup153 isoform X1 [K14296]
  nup98 (115547041): (RefSeq) nuclear pore complex protein Nup98-Nup96 isoform X1 [K14297]
  rae1 (115557547): (RefSeq) mRNA export factor isoform X1 [K14298]
  seh1l (115553676): (RefSeq) nucleoporin SEH1 [K14299]
  nup133 (115540428): (RefSeq) nuclear pore complex protein Nup133 isoform X1 [K14300]
  nup107 (115542453): (RefSeq) nuclear pore complex protein Nup107 [K14301]
  nup37 (115541467): (RefSeq) nucleoporin Nup37 [K14302]
  nup160 (115551327): (RefSeq) nuclear pore complex protein Nup160 [K14303]
  nup85 (115535512): (RefSeq) nuclear pore complex protein Nup85 [K14304]
  nup43 (115534089): (RefSeq) nucleoporin Nup43 [K14305]
  nup62l (115533662): (RefSeq) nuclear pore glycoprotein p62 [K14306]
  nup58 (115537214): (RefSeq) nucleoporin p58\/p45 isoform X1 [K14307]
  nup54 (115542881): (RefSeq) nucleoporin p54 isoform X1 [K14308]
  nup93 (115551288): (RefSeq) nuclear pore complex protein Nup93 [K14309]
  nup205 (115550606): (RefSeq) nuclear pore complex protein Nup205 isoform X1 [K14310]
  nup188 (115532104): (RefSeq) LOW QUALITY PROTEIN: nucleoporin NUP188 homolog [K14311]
  nup35 (115533347): (RefSeq) nucleoporin NUP35 [K14313]
  nup210 (115543050): (RefSeq) nuclear pore membrane glycoprotein 210 [K14314]
  ndc1 (115548547): (RefSeq) nucleoporin NDC1 [K14315]
  pom121 (115547412): (RefSeq) nuclear envelope pore membrane protein POM 121 [K14316]
  nup214 (115532674): (RefSeq) nuclear pore complex protein Nup214 isoform X1 [K14317]
  nup88 (115560798): (RefSeq) nuclear pore complex protein Nup88 [K14318]
  rangap1a (115529456): (RefSeq) ran GTPase-activating protein 1 isoform X1 [K14319]
  rangap1b (115531417): ran GTPase-activating protein 1-like isoform X1 [K14319]
  aaas (115546238): (RefSeq) aladin [K14320]
  nup42 (115535942): (RefSeq) nucleoporin NUP42 [K14321]
  casc3 (115534738): (RefSeq) protein CASC3 isoform X1 [K14323]
  sap18 (115533167): (RefSeq) histone deacetylase complex subunit SAP18 [K14324]
  115547837: histone deacetylase complex subunit SAP18-like [K14324]
  rnps1 (115531357): (RefSeq) LOW QUALITY PROTEIN: RNA-binding protein with serine-rich domain 1 [K14325]
  upf1 (115555808): (RefSeq) regulator of nonsense transcripts 1 isoform X1 [K14326; EC 5.6.2.5, 5.6.2.3]
  upf2 (115531935): (RefSeq) regulator of nonsense transcripts 2 isoform X1 [K14327]
  upf3a (115533679): (RefSeq) regulator of nonsense transcripts 3A isoform X1 [K14328]
  upf3b (115552005): (RefSeq) regulator of nonsense transcripts 3B [K14328]
  kpna6 (115535371): importin subunit alpha-6/7 [K15042]
  kpna5 (115553477): importin subunit alpha-6/7 [K15042]
  kpna2 (115560493): importin subunit alpha-1-like [K15043]
  tnpo3 (115531831): transportin-3 [K15436]
  cse1l (115557361): exportin-2 (importin alpha re-exporter) [K18423]
  xpo7 (115541971): (RefSeq) exportin-7 isoform X1 [K18460]
  ddx19a (115543148): ATP-dependent RNA helicase DDX19A-like [K18655; EC 5.6.2.7]
  ddx19b (115556558): ATP-dependent RNA helicase DDX19A-like [K18655; EC 5.6.2.7]
  gle1 (115545312): (RefSeq) nucleoporin GLE1 isoform X1 [K18723]
  tnpo2 (115533143): (RefSeq) LOW QUALITY PROTEIN: transportin-2 [K18727]
  tnpo2b (115540189): transportin-2 [K18727]
  tnpo1 (115542810): (RefSeq) transportin-1 isoform X1 [K18752]
  ipo8 (115542448): (RefSeq) importin-8 isoform X1 [K18755]
  ipo4 (115537447): importin-4 [K20221]
  ipo5 (115547937): importin-5 [K20222]
  ipo7 (115558234): importin-7 [K20223]
  ipo9 (115557359): importin-9 [K20224]
  tmem33 (115552243): (RefSeq) transmembrane protein 33 [K20724]
  kpna3 (115532748): importin subunit alpha-4/3 [K23583]
  kpna4 (115560681): importin subunit alpha-4/3 [K23583]
  kpna1 (115537021): importin subunit alpha-5 [K23940]
  ahctf1 (115558885): protein ELYS [K25129]
  ipo11 (115545244): importin-11 [K25201]
  xpo4 (115533502): exportin-4 [K25203]
  xpo6 (115560216): exportin-6 [K25204]
